Organism: Spirodela polyrhiza
Source: MapMan bin assignment (MapMan store resource 545)

Genes assigned to this bin (10):
spipo0g0010200, spipo0g0050900, spipo0g0051000, spipo0g0051200, spipo0g0051600, spipo14g0044800, spipo16g0038400, spipo3g0050000, spipo4g0024400, spipo9g0033000

MapMan bin: Cell wall organisation > hemicellulose > heteromannan > biosynthesis > mannan synthase activities > mannan synthase (CSLA)
Identifier: 21.2.3.1.1.1
Parent bin: Cell wall organisation > hemicellulose > heteromannan > biosynthesis > mannan synthase activities
